# Predicted complex GPCPD1-ZNF418
Organism: Homo sapiens
Complex Portal accession: CPX-20505

Components:
ZNF418 (Zinc finger protein 418, UniProt Q8TF45)
GPCPD1 (Glycerophosphocholine phosphodiesterase GPCPD1, UniProt Q9NPB8)

hu.MAP: huMAP3_07076.1
Evidence: machine learning method evidence used in automatic assertion (ECO:0008004)